# Butanoate metabolism - Thermosphaera chiliense
KEGG pathway tcs00650
Organism: Thermosphaera chiliense (Prokaryotes > Archaea > Thermoproteota > Thermosphaera)
Projected from a reference pathway through KEGG orthologs, so not all of it need apply to this organism.
Only part of this genome's gene assignments is listed here.
Class: Metabolism > Carbohydrate metabolism

Reactions
* Acetyl-CoA <=> Acetoacetyl-CoA. 2 Acetyl-CoA <=> CoA + Acetoacetyl-CoA (R00238, EC 2.3.1.9). Catalysed by acetyl-CoA C-acetyltransferase: IMZ38_05460.
